Peroxisome - Wenyingzhuangia fucanilytica
KEGG pathway wfu04146
Organism: Wenyingzhuangia fucanilytica (Prokaryotes > Bacteria > Bacteroidota > Wenyingzhuangia)
The steps and any description are KEGG's general ones. This genome's genes are matched to them by orthology.
Class: Cellular Processes > Transport and catabolism

Genes:
* AXE80_09505: AMP-dependent synthetase [K01897; EC 6.2.1.3]
* AXE80_11060: mevalonate kinase [K00869; EC 2.7.1.36]
* AXE80_07605: isocitrate dehydrogenase [K00031; EC 1.1.1.42]
* AXE80_06815: hydroxymethylglutaryl-CoA lyase [K01640; EC 4.1.3.4]
* AXE80_09995: catalase [K03781; EC 1.11.1.6]
* AXE80_11600: superoxide dismutase [K04564; EC 1.15.1.1]
